Organism: Chitinophaga tropicalis. Proteins placed by automatic annotation (unreviewed entries).

Member: ribonucleoside-diphosphate reductase (EC 1.17.4.1). Genes: GO493_17790 (A0A7K1U6Z4), GO493_17795 (A0A7K1U702)
  a 2'-deoxyribonucleoside 5'-diphosphate + [thioredoxin]-disulfide + H2O = a ribonucleoside 5'-diphosphate + [thioredoxin]-dithiol [RHEA:23252]

Pathway: DNA replication (genetic information processing) in Chitinophaga tropicalis.
